Pathway: C5-Branched dibasic acid metabolism - Flavobacterium crocinum
KEGG pathway fcr00660
Organism: Flavobacterium crocinum (Prokaryotes > Bacteria > Bacteroidota > Flavobacterium)
Projected from a reference pathway through KEGG orthologs, so not all of it need apply to this organism.
Class: Metabolism > Carbohydrate metabolism

Isoleucine biosynthesis, pyruvate => 2-oxobutanoate (module M00535, complete in this genome)
Step 1: Pyruvate => (R)-2-Methylmalate. Acetyl-CoA + Pyruvate + H2O <=> (R)-2-Methylmalate + CoA (R07399, EC 2.3.3.21). Catalysed by (R)-citramalate synthase: HYN56_06660.
Step 2: (R)-2-Methylmalate <=> 2-Methylmaleate. (R)-2-Methylmalate <=> 2-Methylmaleate + H2O (R03896, EC 4.2.1.35). Catalysed by 3-isopropylmalate/(R)-2-methylmalate dehydratase large subunit: leuC (HYN56_06670); 3-isopropylmalate/(R)-2-methylmalate dehydratase small subunit: leuD (HYN56_06665).
Step 3: 2-Methylmaleate <=> D-erythro-3-Methylmalate. 2-Methylmaleate + H2O <=> D-erythro-3-Methylmalate (R03898, EC 4.2.1.35). Catalysed by 3-isopropylmalate/(R)-2-methylmalate dehydratase large subunit: leuC; 3-isopropylmalate/(R)-2-methylmalate dehydratase small subunit: leuD.
Step 4: D-erythro-3-Methylmalate <=> 2-Oxobutanoate. 2-Oxobutanoate + CO2 + NADH + H+ <=> D-erythro-3-Methylmalate + NAD+ (R00994, EC 1.1.1.85). Catalysed by 3-isopropylmalate dehydrogenase: leuB (HYN56_06655), leuB (HYN56_17830).

Further reactions
Pyruvate => (S)-2-Acetolactate. (S)-2-Acetolactate + CO2 <=> 2 Pyruvate (R00226, EC 2.2.1.6). Catalysed by acetolactate synthase I/II/III large subunit: ilvB (HYN56_17840); acetolactate synthase I/III small subunit: ilvN (HYN56_16375), ilvN (HYN56_17845).
Itaconate <=> Itaconyl-CoA. ATP + Itaconate + CoA <=> ADP + Orthophosphate + Itaconyl-CoA (R02404, EC 6.2.1.5). Catalysed by succinyl-CoA synthetase alpha subunit: HYN56_17655; succinyl-CoA synthetase beta subunit: HYN56_11970.

Modules complete in this genome
Isoleucine biosynthesis, pyruvate => 2-oxobutanoate (M00535)
